Pathway: Benzoate degradation - Methanimicrococcus hongohii
KEGG pathway mehf00362
Organism: Methanimicrococcus hongohii (Prokaryotes > Archaea > Methanobacteriota > Methanimicrococcus)
Projected from a reference pathway through KEGG orthologs, so not all of it need apply to this organism.
Only part of this genome's gene assignments is listed here.
Class: Metabolism > Xenobiotics biodegradation and metabolism

[Reactions]
- Acetoacetyl-CoA => Acetyl-CoA. 2 Acetyl-CoA <=> CoA + Acetoacetyl-CoA (R00238, EC 2.3.1.9). Catalysed by acetyl-CoA C-acetyltransferase: MmiHf6_16260.
